Organism: Ancylostoma duodenale. Proteins placed by automatic annotation (unreviewed entries).

Sub-pathway: L-homocysteine from S-adenosyl-L-homocysteine
Step 1 of 1: adenosylhomocysteinase (EC 3.13.2.1). Genes: ANCDUO_10965 (A0A0C2GCL8)
  S-adenosyl-L-homocysteine + H2O = L-homocysteine + adenosine [RHEA:21708]

Pathway: L-homocysteine biosynthesis (amino-acid biosynthesis) in Ancylostoma duodenale.
